Organism: Oceanimonas doudoroffii. Proteins placed by automatic annotation (unreviewed entries).

Member: chorismate lyase (EC 4.1.3.40). Genes: ubiC (B6S08_11065, A0A233RDQ7)
  chorismate = 4-hydroxybenzoate + pyruvate [RHEA:16505]
Member: 4-hydroxybenzoate polyprenyltransferase (EC 2.5.1.39). Genes: ubiA (B6S08_11060, A0A233RDP0)
  all-trans-octaprenyl diphosphate + 4-hydroxybenzoate = 4-hydroxy-3-(all-trans-octaprenyl)benzoate + diphosphate [RHEA:27782]
Member: 2-methoxy-6-polyprenyl-1,4-benzoquinol methylase (EC 2.1.1.201); demethylmenaquinone methyltransferase (EC 2.1.1.163). Genes: ubiE (B6S08_14320, A0A233RC07)
  a 2-methoxy-6-(all-trans-polyprenyl)benzene-1,4-diol + S-adenosyl-L-methionine = a 5-methoxy-2-methyl-3-(all-trans-polyprenyl)benzene-1,4-diol + S-adenosyl-L-homocysteine + H(+) [RHEA:28286]
  a 2-demethylmenaquinol + S-adenosyl-L-methionine = a menaquinol + S-adenosyl-L-homocysteine + H(+) [RHEA:42640]
Member: 4-hydroxy-3-polyprenylbenzoate decarboxylase (EC 4.1.1.98). Genes: ubiD (B6S08_14390, A0A233RC01)
  a 4-hydroxy-3-(all-trans-polyprenyl)benzoate + H(+) = a 2-(all-trans-polyprenyl)phenol + CO2 [RHEA:41680]
Member: 3-demethylubiquinol 3-O-methyltransferase (EC 2.1.1.64); 2-polyprenyl-6-hydroxyphenol methylase (EC 2.1.1.222). Genes: ubiG (B6S08_04940, A0A233RHK4)
  a 3-demethylubiquinol + S-adenosyl-L-methionine = a ubiquinol + S-adenosyl-L-homocysteine + H(+) [RHEA:44380]
  a 3-(all-trans-polyprenyl)benzene-1,2-diol + S-adenosyl-L-methionine = a 2-methoxy-6-(all-trans-polyprenyl)phenol + S-adenosyl-L-homocysteine + H(+) [RHEA:31411]
Other members. Genes: ubiJ (B6S08_14325, A0A233RBX7), ubiK (B6S08_14400, A0A233RBZ0), ubiB (B6S08_14330, A0A233RBZ6), ubiF (B6S08_09685, A0A233RE97), B6S08_05885 (A0A233RI06), B6S08_05880 (A0A233RI16)

Pathway: ubiquinone biosynthesis (cofactor biosynthesis) in Oceanimonas doudoroffii.
